EMBL GEMs Niameybacter massiliensis Mt14: Reactions with no subsystem
Organism: Niameybacter massiliensis Mt14
14 reactions and 19 genes.

1. Alcohol dehydrogenase (butanol) NADP depnedent (ALCD4y), EC 1.1.1, 1.1.1.-, 1.1.1.1
   NADP+ + Butanol => Butanal + H+ + NADPH  (cytosol)
   Genes: WP_053984091.1

2. LL-diaminopimelate aminotransferase (DAPNH4T), EC 2.6.1.83
   LL-2,6-Diaminoheptanedioate + 2-Oxoglutarate => L-Glutamate + H+ + H2O + 2,3,4,5-Tetrahydrodipicolinate  (cytosol)
   Genes: WP_053986180.1

3. Biomass reaction (Growth)
   0.000215957 10-Formyltetrahydrofolate + 0.497466 L-Alanine + 0.000215957 S-Adenosyl-L-methionine + 0.286451 L-Arginine + 0.233442 L-Asparagine + 0.233442 L-Aspartate + 52.4155 ATP + 0.00504062 Calcium + 0.00504062 Chloride + 0.000557809 CoA + 9.68419e-05 Co2+ + 0.129292 CTP + 0.000686609 Cu2+ + 0.0886878 L-Cysteine + 0.0253397 DATP + 0.0261638 DCTP + 0.0261638 DGTP + 0.0253397 DTTP + 0.000215957 FAD + 0.00650293 Fe2+ + 0.00756142 Fe3+ + 0.254849 L-Glutamine + 0.254849 L-Glutamate + 0.59329 Glycine + 0.208303 GTP + 47.0666 H2O + 0.0917461 L-Histidine + 0.281354 L-Isoleucine + 0.189029 Potassium + 0.436303 L-Leucine + 0.332324 L-Lysine + 0.148832 L-Methionine + 0.00840103 Magnesium + 0.000215957 5,10-Methylenetetrahydrofolate + 0.000669178 Mn2+ + 9.68419e-05 Menaquinol 8 + 0.00177318 NAD+ + 0.000432883 NADP+ + 0.179414 L-Phenylalanine + 0.214074 L-Proline + 0.000215957 Pyridoxal 5'-phosphate + 0.000215957 Riboflavin + 0.208977 L-Serine + 0.004201 Sulfate + 0.000215957 5,6,7,8-Tetrahydrofolate + 0.000215957 Thiamine diphosphate + 0.245675 L-Threonine + 0.0550478 L-Tryptophan + 0.133541 L-Tyrosine + 0.0968419 Undecaprenyl-diphospho-N-acetylmuramoyl-(N-acetylglucosamine)-L-ala-D-glu-meso-2,6-diaminopimeloyl-D-ala-D-ala + 0.139553 UTP + 0.409798 L-Valine + 0.000330231 Zinc => 52.2462 ADP + 52.2462 H+ + 52.242 Phosphate + 0.749462 Diphosphate  (cytosol)

4. IMP cyclohydrolase (ICH), EC 3.5.4.10
   5-Formamido-1-(5-phospho-D-ribosyl)imidazole-4-carboxamide => H2O + IMP  (cytosol)
   Genes: WP_053986220.1

5. Acetohydroxy acid isomeroreductase (KARA1i), EC 1.1.1.86
   (S)-2-Acetolactate + H+ + NADPH => (R)-2,3-Dihydroxy-3-methylbutanoate + NADP+  (cytosol)
   Genes: WP_053984689.1

6. NADH oxidase (NOX), EC 1.6.3.3
   H+ + NADH + O2 => Hydrogen peroxide + NAD+  (cytosol)
   Genes: WP_053985897.1 and WP_053985898.1

7. OP4ENH3, EC 4.2.1.80
   H2O + 2-Oxopent-4-enoate => 4-Hydroxy-2-oxopentanoate  (cytosol)

8. Phosphoglycerate mutase (PGM_1), EC 5.4.2.12
   3-Phospho-D-glycerate <=> D-Glycerate 2-phosphate  (cytosol)
   Genes: WP_053982361.1 or WP_053984661.1

9. SCYSSL (SCYSSL_1)
   2 Reduced glutathione + S-Sulfo-L-cysteine <=> L-Cysteine + Oxidized glutathione + H+ + Sulfite  (cytosol)

10. Cysteine lyase (nadph) (CYSLY3)
   L-Cysteine + H+ + NADPH => L-Alanine + Hydrogen sulfide + NADP+  (cytosol)
   Genes: WP_053984489.1

11. Sulfite reductase (ferredoxin dependent) (SULR3_1)
   8 H+ + Sulfite + 3 Ferredoxin (reduced form 4:2) => 3 H2O + Hydrogen sulfide + 3 Ferredoxin (oxidized form 4:2)  (cytosol)
   Genes: WP_053984623.1 and WP_053986319.1

12. Oxygen Independent coproporphyrinogen-III oxidase (CPPPGOAN2_1)
   2 S-Adenosyl-L-methionine + Coproporphyrinogen III + 2 NADPH + 2 Ferredoxin (oxidized form 4:2) => 2 CO2 + 2 5'-Deoxyadenosine + 2 H+ + 2 L-Methionine + 2 NADP+ + Protoporphyrinogen IX + 2 Ferredoxin (reduced form 4:2)  (cytosol)
   Genes: WP_053985286.1

13. Ferredoxin : nadp reductase (FRNDPR2r_1)
   H+ + NADH + 2 NADP+ + Ferredoxin (reduced form 4:2) => NAD+ + 2 NADPH + Ferredoxin (oxidized form 4:2)  (cytosol)
   Genes: WP_053983368.1

14. Pyruvate synthase (POR_2)
   CoA + Pyruvate + Ferredoxin (oxidized form 4:2) <=> Acetyl-CoA + CO2 + H+ + Ferredoxin (reduced form 4:2)  (cytosol)
   Genes: WP_053982387.1 or WP_053984796.1 or (WP_053982449.1 and WP_053982450.1 and WP_053982451.1 and WP_053982452.1)